# Cysteine and methionine metabolism - Dermatophagoides pteronyssinus (European house dust mite)
KEGG pathway dpte00270
Organism: Dermatophagoides pteronyssinus (European house dust mite) (Eukaryotes > Animals > other Arthropods > Chelicerates)
Derived from the reference map by orthology, which does not show that the pathway is active here.
Class: Metabolism > Amino acid metabolism

Cysteine and methionine are sulfur-containing amino acids. Cysteine is synthesized from serine through different pathways in different organism groups. In bacteria and plants, cysteine is converted from serine (via acetylserine) by transfer of hydrogen sulfide. In animals, methionine-derived homocysteine is used as sulfur source and its condensation product with serine (cystathionine) is converted to cysteine. Cysteine is metabolized to pyruvate in multiple routes. Methionine is an essential amino acid, which animals cannot synthesize. In bacteria and plants, methionine is synthesized from aspartate. S-Adenosylmethionine (SAM), synthesized from methionine and ATP, is a methyl group donor in many important transfer reactions including DNA methylation for regulation of gene expression. SAM may also be used to regenerate methionine in the methionine salvage pathway.

Methionine salvage pathway (module M00034, complete in this genome)
1) L-Methionine => S-Adenosyl-L-methionine. Orthophosphate + Diphosphate + S-Adenosyl-L-methionine <=> ATP + L-Methionine + H2O (R00177, EC 2.5.1.6). Catalysed by S-adenosylmethionine synthetase: 113790408, 113795352, 113796109, 113798138.
2) S-Adenosyl-L-methionine => S-Adenosylmethioninamine. S-Adenosyl-L-methionine + H+ <=> S-Adenosylmethioninamine + CO2 (R00178, EC 4.1.1.50). Catalysed by S-adenosylmethionine decarboxylase: SamDC (113789776).
3) S-Adenosylmethioninamine => 5'-Methylthioadenosine. S-Adenosylmethioninamine + Putrescine <=> 5'-Methylthioadenosine + Spermidine (R01920, EC 2.5.1.16). Catalysed by spermidine synthase: 113790930, SpdS (113798105).
4) 5'-Methylthioadenosine => 5-Methylthio-D-ribose. Reaction R01401. No gene is listed for this step.
5) 5-Methylthio-D-ribose => S-Methyl-5-thio-D-ribose 1-phosphate. Reaction R04143. No gene is listed for this step.
  Alternative to steps 4-5: 5'-Methylthioadenosine => S-Methyl-5-thio-D-ribose 1-phosphate. 5'-Methylthioadenosine + Orthophosphate <=> Adenine + S-Methyl-5-thio-D-ribose 1-phosphate (R01402, EC 2.4.2.28). Catalysed by 5'-methylthioadenosine phosphorylase: 113793836.
6) S-Methyl-5-thio-D-ribose 1-phosphate <=> S-Methyl-5-thio-D-ribulose 1-phosphate (R04420, EC 5.3.1.23). Catalysed by methylthioribose-1-phosphate isomerase: 113792001.
7) S-Methyl-5-thio-D-ribulose 1-phosphate => 2,3-Diketo-5-methylthiopentyl-1-phosphate. S-Methyl-5-thio-D-ribulose 1-phosphate <=> 2,3-Diketo-5-methylthiopentyl-1-phosphate + H2O (R07392, EC 4.2.1.109). Catalysed by methylthioribulose-1-phosphate dehydratase: 113798933.
8) 2,3-Diketo-5-methylthiopentyl-1-phosphate => 2-Hydroxy-3-keto-5-methylthiopentenyl-1-phosphate. Reaction R07393. No gene is listed for this step.
9) 2-Hydroxy-3-keto-5-methylthiopentenyl-1-phosphate => 1,2-Dihydroxy-5-(methylthio)pent-1-en-3-one. Reaction R07394. No gene is listed for this step.
  Alternative to steps 8-9: 2,3-Diketo-5-methylthiopentyl-1-phosphate => 1,2-Dihydroxy-5-(methylthio)pent-1-en-3-one. 2,3-Diketo-5-methylthiopentyl-1-phosphate + H2O <=> 1,2-Dihydroxy-5-(methylthio)pent-1-en-3-one + Orthophosphate (R07395, EC 3.1.3.77). Catalysed by enolase-phosphatase E1: 113793274, 113793298, 113794764, 113794846, 113796418, 113797685, 113797746, 113797983, 113798294, 113799294.
10) 1,2-Dihydroxy-5-(methylthio)pent-1-en-3-one => 4-Methylthio-2-oxobutanoic acid. 1,2-Dihydroxy-5-(methylthio)pent-1-en-3-one + Oxygen <=> 4-Methylthio-2-oxobutanoic acid + Formate (R07364, EC 1.13.11.54). Catalysed by 1,2-dihydroxy-3-keto-5-methylthiopentene dioxygenase: Adi1 (113793997).
11) 4-Methylthio-2-oxobutanoic acid => L-Methionine. 4-Methylthio-2-oxobutanoic acid + L-Glutamate <=> L-Methionine + 2-Oxoglutarate (R07396, EC 2.6.1.5). Catalysed by tyrosine aminotransferase: Tat (113793147).

Methionine degradation (module M00035, complete in this genome)
1) L-Methionine => S-Adenosyl-L-methionine. Reaction R00177 (113790408, 113795352, 113796109, 113798138), as in step 1 of module M00034.
2) S-Adenosyl-L-methionine => S-Adenosyl-L-homocysteine. S-Adenosyl-L-methionine + DNA cytosine <=> S-Adenosyl-L-homocysteine + 5-Methylcytosine in DNA (R04858, EC 2.1.1.37). Catalysed by DNA (cytosine-5)-methyltransferase 1: 113794262.
3) S-Adenosyl-L-homocysteine => L-Homocysteine. S-Adenosyl-L-homocysteine + H2O <=> Adenosine + L-Homocysteine (R00192, EC 3.13.2.1). Catalysed by adenosylhomocysteinase: Ahcy (113789311), 113789581, 113799880.
4) L-Serine + L-Homocysteine => L-Cystathionine. L-Serine + L-Homocysteine <=> L-Cystathionine + H2O (R01290, EC 4.2.1.22). Catalysed by cystathionine beta-synthase: Cbs (113798792).

Further reactions
  L-Cystathionine => L-Homocysteine. L-Cystathionine + H2O <=> L-Homocysteine + Ammonia + Pyruvate (R01286, EC 4.4.1.13). Catalysed by kynurenine---oxoglutarate transaminase / cysteine-S-conjugate beta-lyase / glutamine---phenylpyruvate transaminase: Kyat (113793296).
  L-Homocysteine => L-Methionine. 5-Methyltetrahydrofolate + L-Homocysteine <=> Tetrahydrofolate + L-Methionine (R00946, EC 2.1.1.13). Catalysed by 5-methyltetrahydrofolate--homocysteine methyltransferase: 113789828.
  L-Cystathionine <=> L-Cysteine. L-Cystathionine + H2O <=> L-Cysteine + Ammonia + 2-Oxobutanoate (R01001, EC 4.4.1.1). Catalysed by cystathionine gamma-lyase: Cth (113792039).
  S-Adenosylmethioninamine => 5'-Methylthioadenosine. S-Adenosylmethioninamine + Spermidine <=> 5'-Methylthioadenosine + Spermine (R02869, EC 2.5.1.22). Catalysed by spermine synthase: Sms (113796146).
  1,2-Dihydroxy-5-(methylthio)pent-1-en-3-one => 3-(Methylthio)propanoate. 1,2-Dihydroxy-5-(methylthio)pent-1-en-3-one + Oxygen <=> 3-(Methylthio)propanoate + Formate + CO (R07363, EC 1.13.11.53). Catalysed by 1,2-dihydroxy-3-keto-5-methylthiopentene dioxygenase: Adi1.
  2-Oxobutanoate <=> (S)-2-Aminobutanoate. (S)-2-Aminobutanoate + 2-Oxoglutarate <=> 2-Oxobutanoate + L-Glutamate (R10991, EC 2.6.1.42). Catalysed by branched-chain amino acid aminotransferase: Bcat (113799586).
  (S)-2-Aminobutanoate => gamma-L-Glutamyl-L-2-aminobutyrate. ATP + L-Glutamate + (S)-2-Aminobutanoate <=> ADP + Orthophosphate + gamma-L-Glutamyl-L-2-aminobutyrate (R10993, EC 6.3.2.2). Catalysed by glutamate---cysteine ligase catalytic subunit: Gclc (113798830); glutamate---cysteine ligase regulatory subunit: Gclm (113792496).
  gamma-L-Glutamyl-L-2-aminobutyrate => Ophthalmate. ATP + gamma-L-Glutamyl-L-2-aminobutyrate + Glycine <=> ADP + Orthophosphate + Ophthalmate (R10994, EC 6.3.2.3). Catalysed by glutathione synthase: 113789829.
  L-Cysteine <=> Pyruvate. L-Cysteine + H2O <=> Hydrogen sulfide + Pyruvate + Ammonia (R00782, EC 4.4.1.1, 4.4.1.13). Catalysed by kynurenine---oxoglutarate transaminase / cysteine-S-conjugate beta-lyase / glutamine---phenylpyruvate transaminase: Kyat; cystathionine gamma-lyase: Cth.
  L-Cysteine => 3-Sulfino-L-alanine. L-Cysteine + Oxygen <=> 3-Sulfino-L-alanine (R00893, EC 1.13.11.20). Catalysed by cysteine dioxygenase: 113795934.
  3-Sulfino-L-alanine => 3-Sulfinylpyruvate. 3-Sulfino-L-alanine + 2-Oxoglutarate <=> 3-Sulfinylpyruvate + L-Glutamate (R02619, EC 2.6.1.1). Catalysed by aspartate aminotransferase, cytoplasmic: Got1 (113798183); aspartate aminotransferase, mitochondrial: 113790450, Got2 (113799269).
  L-Cysteine <=> Mercaptopyruvate. L-Cysteine + 2-Oxoglutarate <=> Mercaptopyruvate + L-Glutamate (R00895, EC 2.6.1.3). Catalysed by cysteine transaminase: Cisd2 (113791526).
  L-Cysteine <=> Mercaptopyruvate. L-Cysteine + 2-Oxoglutarate <=> Mercaptopyruvate + Glutamate (R00896, EC 2.6.1.1). Catalysed by aspartate aminotransferase, cytoplasmic: Got1; aspartate aminotransferase, mitochondrial: 113790450, Got2.
  L-Cysteate <=> 3-Sulfopyruvate. L-Cysteate + 2-Oxoglutarate <=> 3-Sulfopyruvate + L-Glutamate (R02433, EC 2.6.1.1). Catalysed by aspartate aminotransferase, cytoplasmic: Got1; aspartate aminotransferase, mitochondrial: 113790450, Got2.
  L-Cystine => Thiocysteine. L-Cystine + H2O <=> Pyruvate + Ammonia + Thiocysteine (R02408, EC 4.4.1.1, 4.4.1.13). Catalysed by kynurenine---oxoglutarate transaminase / cysteine-S-conjugate beta-lyase / glutamine---phenylpyruvate transaminase: Kyat; cystathionine gamma-lyase: Cth.
  L-Serine => Dehydroalanine. L-Serine <=> Dehydroalanine + H2O (R00590, EC 4.3.1.17). Catalysed by L-serine/L-threonine ammonia-lyase: 113790729.
  O-Phospho-L-serine <=> 3-Phosphonooxypyruvate. O-Phospho-L-serine + 2-Oxoglutarate <=> 3-Phosphonooxypyruvate + L-Glutamate (R04173, EC 2.6.1.52). Catalysed by phosphoserine aminotransferase: 113790196.
  3-Phosphonooxypyruvate <=> 3-Phospho-D-glycerate. 3-Phospho-D-glycerate + NAD+ <=> 3-Phosphonooxypyruvate + NADH + H+ (R01513, EC 1.1.1.95). Catalysed by D-3-phosphoglycerate dehydrogenase / 2-oxoglutarate reductase: 113794087.
  (2R)-3-Sulfolactate <=> 3-Sulfopyruvate. (2R)-3-Sulfolactate + NAD+ <=> 3-Sulfopyruvate + NADH + H+ (R07136, EC 1.1.1.37). Catalysed by malate dehydrogenase: Mdh1 (113790507); malate dehydrogenase: Mdh2 (113791514).

Compounds on the reference map, across all species
S-Adenosyl-L-methionine; S-Adenosyl-L-homocysteine; Pyruvate; L-Alanine; L-Aspartate; Glutathione; Sulfate; L-Serine; L-Methionine; Sulfite; L-Cysteine; 2-Oxobutanoate; L-Homocysteine; 5'-Methylthioadenosine; 3-Phospho-D-glycerate; L-Homoserine; Hydrogen sulfide; Methanethiol; L-Aspartate 4-semialdehyde; L-Cystine; L-Cysteate; 3-Sulfino-L-alanine; D-Cysteine; Mercaptopyruvate; O-Acetyl-L-serine; O-Phospho-L-serine; O-Acetyl-L-homoserine; O-Succinyl-L-homoserine; S-Adenosylmethioninamine; 4-Methylthio-2-oxobutanoic acid; 1-Aminocyclopropane-1-carboxylate; L-Homocystine; Thiocysteine; Dehydroalanine; L-Cystathionine; (S)-2-Aminobutanoate; L-Methionine S-oxide; 4-Phospho-L-aspartate; 5-Methylthio-D-ribose; N-Formylmethionine; 3-Phosphonooxypyruvate; S-Inosyl-L-homocysteine; S-Ribosyl-L-homocysteine; S-Methyl-5-thio-D-ribose 1-phosphate; S-Methyl-5-thio-D-ribulose 1-phosphate; Nicotianamine; Aminoacyl-L-methionine; S-Glutathionyl-L-cysteine; 3-Sulfinylpyruvate; 3-Sulfopyruvate; 3-Mercaptolactate; S-Sulfo-L-cysteine; Ethylene; 3-(Methylthio)propanoate; Sulfur dioxide; 1-Deoxy-D-xylulose 5-phosphate; HSO3-; (S)-3-Sulfolactate; (2R)-3-Sulfolactate; 1,2-Dihydroxy-5-(methylthio)pent-1-en-3-one; 2,3-Diketo-5-methylthiopentyl-1-phosphate; 2-Hydroxy-3-keto-5-methylthiopentenyl-1-phosphate; N-Acyl-L-homoserine lactone; 5'-S-Methyl-5'-thioinosine; gamma-L-Glutamyl-L-2-aminobutyrate; Ophthalmate; S-Methyl-1-thio-D-xylulose 5-phosphate

Modules complete in this genome
  Methionine degradation (M00035)
  Methionine salvage pathway (M00034)
  Cysteine biosynthesis, homocysteine + serine => cysteine (M00338)

Related pathways
  Glycolysis / Gluconeogenesis; Alanine, aspartate and glutamate metabolism; Glycine, serine and threonine metabolism; Valine, leucine and isoleucine biosynthesis; Taurine and hypotaurine metabolism; Glutathione metabolism; Pyruvate metabolism; Propanoate metabolism; Pantothenate and CoA biosynthesis; Terpenoid backbone biosynthesis; Sulfur metabolism
